One subsystem of Photobacterium_phosphoreum_MAG_02_testmultiplegenomes (TheMEMOLab/SalmonMicrobialGenomeAtlas_SMGA), a genome-scale metabolic model of Photobacterium phosphoreum: 11 reactions and 17 genes.

reaction | equation | compartment | EC | gene rule | PMID
Adenosine Deaminase | Adenosine + Water + proton => Inosine + Ammonium | cytosol | 3.5.4.4 | Photobacterium_phosphoreum_MAG_02__testmultiplegenomes.RAST.CDS.2852 | -
Purine-Nucleoside Phosphorylase (Inosine) | Inosine + hydrogenphosphate <=> Hypoxanthine + alpha-D-Ribose 1-phosphate | cytosol | 2.4.2.1, 2.4.2.15 | Photobacterium_phosphoreum_MAG_02__testmultiplegenomes.RAST.CDS.958 or Photobacterium_phosphoreum_MAG_02__testmultiplegenomes.RAST.CDS.4279 or Photobacterium_phosphoreum_MAG_02__testmultiplegenomes.RAST.CDS.2001 | -
Purine-Nucleoside Phosphorylase (Deoxyinosine) | Deoxyinosine + hydrogenphosphate <=> 2-Deoxy-D-ribose 1-phosphate + Hypoxanthine | cytosol | 2.4.2.1, 2.4.2.4 | Photobacterium_phosphoreum_MAG_02__testmultiplegenomes.RAST.CDS.2001 or Photobacterium_phosphoreum_MAG_02__testmultiplegenomes.RAST.CDS.958 or Photobacterium_phosphoreum_MAG_02__testmultiplegenomes.RAST.CDS.4279 | -
Purine-Nucleoside Phosphorylase (Deoxyadenosine) | 2-deoxyadenosine + hydrogenphosphate <=> 2-Deoxy-D-ribose 1-phosphate + Adenine | cytosol | 2.4.2.1 | Photobacterium_phosphoreum_MAG_02__testmultiplegenomes.RAST.CDS.2001 or Photobacterium_phosphoreum_MAG_02__testmultiplegenomes.RAST.CDS.958 or Photobacterium_phosphoreum_MAG_02__testmultiplegenomes.RAST.CDS.4279 | -
Purine-Nucleoside Phosphorylase (Deoxyguanosine) | Deoxyguanosine + hydrogenphosphate <=> 2-Deoxy-D-ribose 1-phosphate + Guanine | cytosol | 2.4.2.1, 2.4.2.4 | Photobacterium_phosphoreum_MAG_02__testmultiplegenomes.RAST.CDS.2001 or Photobacterium_phosphoreum_MAG_02__testmultiplegenomes.RAST.CDS.4279 or Photobacterium_phosphoreum_MAG_02__testmultiplegenomes.RAST.CDS.958 | -
Guanine Deaminase | Guanine + Water + proton => Ammonium + Xanthine | cytosol | 3.5.4.3 | Photobacterium_phosphoreum_MAG_02__testmultiplegenomes.RAST.CDS.2427 | -
xanthine phosphoribosyltransferase | 5-Phospho-alpha-D-ribose 1-diphosphate + Xanthine => Diphosphate + Xanthosine 5-phosphate | cytosol | 2.4.2.22, 2.4.2.8 | Photobacterium_phosphoreum_MAG_02__testmultiplegenomes.RAST.CDS.460 or Photobacterium_phosphoreum_MAG_02__testmultiplegenomes.RAST.CDS.2048 | -
Purine-Nucleoside Phosphorylase (Guanosine) | Guanosine + hydrogenphosphate <=> Guanine + alpha-D-Ribose 1-phosphate | cytosol | 2.4.2.1, 2.4.2.15 | Photobacterium_phosphoreum_MAG_02__testmultiplegenomes.RAST.CDS.958 or Photobacterium_phosphoreum_MAG_02__testmultiplegenomes.RAST.CDS.4279 or Photobacterium_phosphoreum_MAG_02__testmultiplegenomes.RAST.CDS.2001 | -
Ap5A hydrolase | P1,P5-Bis(5-adenosyl) pentaphosphate + Water => ADP + ATP + 2 proton | cytosol | 3.6.1.61 | Photobacterium_phosphoreum_MAG_02__testmultiplegenomes.RAST.CDS.3277 | -
5-Nucleotidase (IMP) | Water + IMP => Inosine + hydrogenphosphate | cytosol | 3.1.3.5, 3.1.3.99 | Photobacterium_phosphoreum_MAG_02__testmultiplegenomes.RAST.CDS.1227 or (Photobacterium_phosphoreum_MAG_02__testmultiplegenomes.RAST.CDS.32 or Photobacterium_phosphoreum_MAG_02__testmultiplegenomes.RAST.CDS.864 or Photobacterium_phosphoreum_MAG_02__testmultiplegenomes.RAST.CDS.4661 or Photobacterium_phosphoreum_MAG_02__testmultiplegenomes.RAST.CDS.4567 or Photobacterium_phosphoreum_MAG_02__testmultiplegenomes.RAST.CDS.2364) or (Photobacterium_phosphoreum_MAG_02__testmultiplegenomes.RAST.CDS.1227 or Photobacterium_phosphoreum_MAG_02__testmultiplegenomes.RAST.CDS.624 or Photobacterium_phosphoreum_MAG_02__testmultiplegenomes.RAST.CDS.2198) | -
Guanosine 5-Triphosphate Pyrophosphohydrolase | GTP + Water => GMP + proton + Diphosphate | cytosol | - | Photobacterium_phosphoreum_MAG_02__testmultiplegenomes.RAST.CDS.1220 | -

Subsystem: Purine catabolism